A KEGG organism pathway
Organism: Physeter macrocephalus (sperm whale) (Eukaryotes > Animals > Mammals > Artiodactyla)
The steps and any description are KEGG's general ones. This genome's genes are matched to them by orthology.

Interactions and regulation (reference wiring, genes placed by orthology):
- Key: -> activation, -| inhibition, => induced expression, =| repressed expression, --- binding, -+- dissociation, ..> indirect effect, -/- lost interaction, ... state change.
- TGFBR1/TGFBR2 phosphorylates SMAD2/SMAD3
- the complex of SH3KBP1 + SH3GL3 group (SH3GL3, SH3GL2, SH3GLB1, 102996847 [SH3GL]) + CBL/CBLB/CBLC --- EGFR group (EGFR, PDGFRA, FGFR2, FGFR3, FGFR4, IGF1R)
- the complex of EPN3/EPN2/EPN1 + EPS15/EPS15L1 --- EGFR group
- the complex of CLTA/CLTB/CLTC + AP2A2 group (AP2A2, AP2A1, AP2B1, AP2M1, AP2S1, 114483887 [AP2A], 102984579 [AP2S1]) --- 102994402 [EHD2]
- CBL group (CBL, CBLB, CBLC, NEDD4, NEDD4L, MDM2, TRAF6, RNF41, ITCH, SMURF2, SMURF1, WWP1) ubiquitinates EGFR group
- the complex of LDLRAP1 + DAB2 --- LDLR
- The complex of GRK7 group (GRK7, GRK1, GRK2, GRK3, GRK4, GRK6, 114485015 [ADRBK], 102979868 [GRK4_5_6]) + ARRB2/ARRB1 phosphorylates CCR5 group (CCR5, CXCR1, CXCR4, 102995856 [CXCR2])
- RHOA --- IL2RA/IL2RB/IL2RG
- SRC phosphorylates CAV1 group (CAV1, CAV2, CAV3, 112064949 [CAV3])
- EHD3 --- RBSN
- RBSN --- RAB4A; EHD1
- RAB4A --- RUFY1/RUFY2
- EHD1 --- RAB11FIP5/RAB11FIP2/RAB11FIP1
- RAB11FIP5/RAB11FIP2/RAB11FIP1 --- RAB11A/RAB11B
- VPS45 --- RBSN
- CHMP5 --- VPS4A/VPS4B
- VPS4A/VPS4B --- VTA1
- CHMP7 --- CHMP4B/CHMP4C
- CHMP4B/CHMP4C --- PDCD6IP
- CHMP1A/CHMP1B/102980294 [CHMP1] --- the complex of VPS4A/VPS4B + VTA1; CHMP2A/CHMP2B
- HGS --- STAM2/STAM
- MVB12A/102986753 [FAM125] --- PDCD6IP

Genes:
- 112067148: ADP-ribosylation factor 6 isoform X2 [K07941]
- PIP5K1C (102990690): phosphatidylinositol 4-phosphate 5-kinase type-1 gamma isoform X1 [K00889; EC 2.7.1.68]
- PIP5K1A (102988075): phosphatidylinositol 4-phosphate 5-kinase type-1 alpha isoform X3 [K00889; EC 2.7.1.68]
- PIP5K1B (102973790): phosphatidylinositol 4-phosphate 5-kinase type-1 beta [K00889; EC 2.7.1.68]
- PIP5KL1 (102990868): phosphatidylinositol 4-phosphate 5-kinase-like protein 1 [K13712; EC 2.7.1.68]
- PLD2 (102978946): phospholipase D2 isoform X1 [K01115; EC 3.1.4.4]
- PLD1 (102986218): phospholipase D1 [K01115; EC 3.1.4.4]
- 102977482: dynamin-3 [K01528; EC 3.6.5.5]
- 114483869: dynamin-1-like [K01528; EC 3.6.5.5]
- DNM1 (102989343): dynamin-1 [K01528; EC 3.6.5.5]
- DNM2 (102991476): dynamin-2 [K23484; EC 3.6.5.5]
- 114484958: dynamin-2-like [K23484; EC 3.6.5.5]
- CLTA (102988893): clathrin light chain A isoform X8 [K04644]
- CLTB (102985112): clathrin light chain B isoform X1 [K04645]
- CLTC (102987265): clathrin heavy chain 1 isoform X1 [K04646]
- 114483887: AP-2 complex subunit alpha-1 [K11824]
- AP2A2 (102980743): AP-2 complex subunit alpha-2 [K11824]
- AP2A1 (102976240): AP-2 complex subunit alpha-1 [K11824]
- AP2B1 (102978548): AP-2 complex subunit beta [K11825]
- AP2M1 (102973393): AP-2 complex subunit mu [K11826]
- AP2S1 (102990597): AP-2 complex subunit sigma [K11827]
- 102984579: AP-2 complex subunit sigma-like [K11827]
- 102994402: EH domain-containing protein 2 [K12469]
- TGFBR1 (102978050): TGF-beta receptor type-1 isoform X1 [K04674; EC 2.7.11.30]
- TGFBR2 (102995949): TGF-beta receptor type-2 isoform X1 [K04388; EC 2.7.11.30]
- ZFYVE9 (102990094): LOW QUALITY PROTEIN: zinc finger FYVE domain-containing protein 9 [K04679]
- ZFYVE16 (102988528): zinc finger FYVE domain-containing protein 16 isoform X2 [K04679]
- PML (102983450): protein PML isoform X1 [K10054; EC 2.3.2.-]
- SMAD2 (102978015): mothers against decapentaplegic homolog 2 [K04500]
- SMAD3 (102989819): mothers against decapentaplegic homolog 3 isoform X2 [K23605]
- TFRC (102985437): transferrin receptor protein 1 isoform X1 [K06503]
- EGFR (102975467): epidermal growth factor receptor isoform X1 [K04361; EC 2.7.10.1]
- PDGFRA (102994349): platelet-derived growth factor receptor alpha [K04363; EC 2.7.10.1]
- FGFR2 (102982044): fibroblast growth factor receptor 2 isoform X3 [K05093; EC 2.7.10.1]
- FGFR3 (102982240): fibroblast growth factor receptor 3 isoform X4 [K05094; EC 2.7.10.1]
- FGFR4 (114483863): LOW QUALITY PROTEIN: fibroblast growth factor receptor 4 [K05095; EC 2.7.10.1]
- IGF1R (102977826): insulin-like growth factor 1 receptor isoform X3 [K05087; EC 2.7.10.1]
- CBL (102994124): E3 ubiquitin-protein ligase CBL [K04707; EC 2.3.2.27]
- CBLB (102980192): E3 ubiquitin-protein ligase CBL-B isoform X1 [K22517; EC 2.3.2.27]
- CBLC (102995121): E3 ubiquitin-protein ligase CBL-C [K22518; EC 2.3.2.27]
- SH3KBP1 (102977116): SH3 domain-containing kinase-binding protein 1 isoform X9 [K12470]
- SH3GL3 (102981589): endophilin-A3 [K11247]
- 102996847: endophilin-A2 [K11247]
- SH3GL2 (102981809): endophilin-A1 [K11247]
- SH3GLB1 (102976701): endophilin-B1 isoform X1 [K11248]
- 102982526: myc box-dependent-interacting protein 1 [K12562]
- BIN1 (114487309): myc box-dependent-interacting protein 1 [K12562]
- AMPH (102978953): amphiphysin [K12562]
- EPN3 (102996244): epsin-3 isoform X6 [K12471]
- EPN2 (102983760): epsin-2 isoform X1 [K12471]
- EPN1 (102989345): epsin-1 isoform X1 [K12471]
- EPS15 (102979648): epidermal growth factor receptor substrate 15 isoform X2 [K12472]
- EPS15L1 (102995150): epidermal growth factor receptor substrate 15-like 1 isoform X1 [K12472]
- SPART (102973189): spartin isoform X1 [K19366]
- NEDD4 (102993845): E3 ubiquitin-protein ligase NEDD4 isoform X1 [K10591; EC 2.3.2.26]
- NEDD4L (102995919): E3 ubiquitin-protein ligase NEDD4-like isoform X11 [K13305; EC 2.3.2.26]
- MDM2 (102980125): E3 ubiquitin-protein ligase Mdm2 isoform X1 [K06643; EC 2.3.2.27]
- TRAF6 (102993207): TNF receptor-associated factor 6 isoform X2 [K03175; EC 2.3.2.27]
- RNF41 (102978576): E3 ubiquitin-protein ligase NRDP1 isoform X1 [K11981; EC 2.3.2.27]
- ITCH (102982983): E3 ubiquitin-protein ligase Itchy homolog isoform X1 [K05632; EC 2.3.2.26]
- SMURF2 (102988231): E3 ubiquitin-protein ligase SMURF2 isoform X1 [K04678; EC 2.3.2.26]
- SMURF1 (102995467): E3 ubiquitin-protein ligase SMURF1 isoform X1 [K04678; EC 2.3.2.26]
- WWP1 (102990840): NEDD4-like E3 ubiquitin-protein ligase WWP1 isoform X1 [K05633; EC 2.3.2.26]
- LDLR (102984457): low-density lipoprotein receptor isoform X1 [K12473]
- LDLRAP1 (102987879): low density lipoprotein receptor adapter protein 1 isoform X1 [K12474]
- DAB2 (102988057): disabled homolog 2 isoform X1 [K12475]
- CCR5 (112064940): C-C chemokine receptor type 5 [K04180]
- CXCR1 (102995584): C-X-C chemokine receptor type 1 [K04175]
- 102995856: LOW QUALITY PROTEIN: C-X-C chemokine receptor type 2 [K05050]
- CXCR4 (102989559): C-X-C chemokine receptor type 4 [K04189]
- GRK7 (102981560): LOW QUALITY PROTEIN: rhodopsin kinase GRK7 [K00909; EC 2.7.11.14]
- GRK1 (102995100): rhodopsin kinase GRK1 [K00909; EC 2.7.11.14]
- GRK2 (102996848): beta-adrenergic receptor kinase 1 isoform X1 [K00910; EC 2.7.11.15]
- 114485015: beta-adrenergic receptor kinase 2-like [K00910; EC 2.7.11.15]
- GRK3 (102978788): beta-adrenergic receptor kinase 2 [K00910; EC 2.7.11.15]
- GRK4 (102988242): G protein-coupled receptor kinase 4 isoform X2 [K08291; EC 2.7.11.16]
- GRK6 (102988311): G protein-coupled receptor kinase 6 isoform X1 [K08291; EC 2.7.11.16]
- 102979868: G protein-coupled receptor kinase 5 [K08291; EC 2.7.11.16]
- ARRB2 (102986742): beta-arrestin-2 isoform X1 [K04439]
- ARRB1 (102984518): beta-arrestin-1 [K04439]
- WASL (102981146): LOW QUALITY PROTEIN: actin nucleation-promoting factor WASL [K23612]
- ACTR2 (102983608): actin-related protein 2 isoform X2 [K17260]
- ACTR3B (102994897): actin-related protein 3B isoform X1 [K18584]
- 102984528: actin-related protein 3 isoform X1 [K18584]
- 102981282: LOW QUALITY PROTEIN: actin-related protein 3-like [K18584]
- ARPC1B (102995811): actin-related protein 2/3 complex subunit 1B isoform X2 [K05757]
- ARPC1A (102996647): actin-related protein 2/3 complex subunit 1A isoform X3 [K05757]
- 102986342: LOW QUALITY PROTEIN: actin-related protein 2/3 complex subunit 1A-like [K05757]
- 102994582: LOW QUALITY PROTEIN: actin-related protein 2/3 complex subunit 1A-like [K05757]
- 102991986: actin-related protein 2/3 complex subunit 2 [K05758]
- ARPC2 (112065100): LOW QUALITY PROTEIN: actin-related protein 2/3 complex subunit 2 [K05758]
- 102994479: actin-related protein 2/3 complex subunit 2 [K05758]
- ARPC3 (102984263): actin-related protein 2/3 complex subunit 3 [K05756]
- ARPC4 (102975714): actin-related protein 2/3 complex subunit 4 [K05755]
- ARPC5 (102987316): actin-related protein 2/3 complex subunit 5 [K05754]
- ARPC5L (102995014): actin-related protein 2/3 complex subunit 5-like protein [K05754]
- 102997003: LOW QUALITY PROTEIN: actin-related protein 2/3 complex subunit 5-like [K05754]
- WIPF1 (102987994): WAS/WASL-interacting protein family member 1 [K19475]
- WIPF2 (102982234): WAS/WASL-interacting protein family member 2 [K19475]
- WIPF3 (102978035): WAS/WASL-interacting protein family member 3 isoform X1 [K19475]
- HSPA8 (102982689): LOW QUALITY PROTEIN: heat shock cognate 71 kDa protein [K03283]
- 102974358: LOW QUALITY PROTEIN: heat shock cognate 71 kDa protein-like [K03283]
- 102994908: heat shock 70 kDa protein 1B [K03283]
- HSPA1B (102995190): heat shock 70 kDa protein 1B [K03283]
- 102995465: heat shock 70 kDa protein 1-like [K03283]
- 102989030: LOW QUALITY PROTEIN: heat shock cognate 71 kDa protein-like [K03283]
- HSPA6 (102990601): LOW QUALITY PROTEIN: heat shock 70 kDa protein 6 [K03283]
- 102983803: LOW QUALITY PROTEIN: heat shock cognate 71 kDa protein-like [K03283]
- 102973375: LOW QUALITY PROTEIN: heat shock cognate 71 kDa protein-like [K03283]
- 102986227: LOW QUALITY PROTEIN: heat shock cognate 71 kDa protein-like [K03283]
- DNAJC6 (102996800): putative tyrosine-protein phosphatase auxilin isoform X1 [K09526]
- WASHC4 (102979993): WASH complex subunit 4 [K18465]
- WASHC5 (102996844): WASH complex subunit 5 [K18464]
- 102974617: WASH complex subunit 2 [K18462]
- WASHC1 (102988365): WASH complex subunit 1 isoform X1 [K18461]
- WASHC3 (102991419): WASH complex subunit 3 [K18463]
- 102990902: WASH complex subunit 3-like [K18463]
- CAPZA3 (102987297): F-actin-capping protein subunit alpha-3 [K10364]
- 112064330: LOW QUALITY PROTEIN: F-actin-capping protein subunit alpha-1-like [K10364]
- 102978759: LOW QUALITY PROTEIN: F-actin-capping protein subunit alpha-1-like [K10364]
- CAPZA2 (102987809): F-actin-capping protein subunit alpha-2 [K10364]
- CAPZA1 (102988639): F-actin-capping protein subunit alpha-1 [K10364]
- CAPZB (102978446): F-actin-capping protein subunit beta isoform X3 [K10365]
- VPS29 (102982747): vacuolar protein sorting-associated protein 29 isoform X1 [K18467]
- VPS26B (102986426): vacuolar protein sorting-associated protein 26B [K18466]
- VPS26A (102984147): vacuolar protein sorting-associated protein 26A isoform X1 [K18466]
- VPS35 (102995418): vacuolar protein sorting-associated protein 35 [K18468]
- SNX3 (102985089): sorting nexin-3 [K17918]
- SNX12 (102980488): sorting nexin-12 isoform X1 [K17918]
- 102992320: sorting nexin-3-like [K17918]
- USP8 (102985080): ubiquitin carboxyl-terminal hydrolase 8 isoform X4 [K11839; EC 3.4.19.12]
- STAMBP (102981455): STAM-binding protein isoform X1 [K11866; EC 3.4.19.12]
- RAB7A (102976905): ras-related protein Rab-7a [K07897; EC 3.6.5.2]
- HGS (102993663): hepatocyte growth factor-regulated tyrosine kinase substrate isoform X1 [K12182]
- STAM2 (102978849): signal transducing adapter molecule 2 isoform X1 [K04705]
- STAM (102988931): signal transducing adapter molecule 1 isoform X2 [K04705]
- 102981758: LOW QUALITY PROTEIN: tumor susceptibility gene 101 protein-like [K12183]
- TSG101 (102977146): tumor susceptibility gene 101 protein isoform X3 [K12183]
- MVB12A (102986391): multivesicular body subunit 12A isoform X1 [K12186]
- 102986753: multivesicular body subunit 12B [K12186]
- VPS28 (102993473): vacuolar protein sorting-associated protein 28 homolog isoform X1 [K12184]
- VPS37D (102985565): vacuolar protein sorting-associated protein 37D [K12185]
- VPS37C (102980061): vacuolar protein sorting-associated protein 37C [K12185]
- VPS37A (102982041): vacuolar protein sorting-associated protein 37A [K12185]
- VPS37B (102989435): vacuolar protein sorting-associated protein 37B isoform X3 [K12185]
- SNF8 (102981479): vacuolar-sorting protein SNF8 [K12188]
- VPS36 (102996936): vacuolar protein-sorting-associated protein 36 [K12190]
- VPS25 (102993370): vacuolar protein-sorting-associated protein 25 [K12189]
- CHMP6 (102996178): charged multivesicular body protein 6 [K12195]
- CHMP4B (102992935): charged multivesicular body protein 4b [K12194]
- CHMP4C (102975629): charged multivesicular body protein 4c [K24782]
- CHMP3 (102984894): charged multivesicular body protein 3 [K12193]
- CHMP2A (102976865): charged multivesicular body protein 2a [K12191]
- CHMP2B (102992919): charged multivesicular body protein 2b [K12192]
- CHMP7 (102980529): charged multivesicular body protein 7 isoform X4 [K15053]
- VPS4A (102976814): vacuolar protein sorting-associated protein 4A isoform X2 [K12196]
- VPS4B (102986996): vacuolar protein sorting-associated protein 4B [K12196]
- VTA1 (102986035): vacuolar protein sorting-associated protein VTA1 homolog [K12199]
- CHMP1A (102976790): charged multivesicular body protein 1a [K12197]
- CHMP1B (102996746): charged multivesicular body protein 1b [K12197]
- 102980294: charged multivesicular body protein 1B2 isoform X2 [K12197]
- CHMP5 (102996861): charged multivesicular body protein 5 [K12198]
- IST1 (102978971): IST1 homolog [K19476]
- 102991029: LOW QUALITY PROTEIN: IST1 homolog [K19476]
- PDCD6IP (102978625): programmed cell death 6-interacting protein isoform X2 [K12200]
- SPG21 (102992638): maspardin [K19367]
- IGF2R (102982311): cation-independent mannose-6-phosphate receptor [K06564]
- SNX2 (102992715): sorting nexin-2 [K17917]
- SNX1 (102988655): sorting nexin-1 isoform X3 [K17917]
- SNX5 (102993319): sorting nexin-5 isoform X5 [K17920]
- SNX6 (102995609): sorting nexin-6 isoform X1 [K17920]
- SNX32 (102976127): sorting nexin-32 isoform X2 [K17920]
- SRC (102983882): proto-oncogene tyrosine-protein kinase Src isoform X1 [K05704; EC 2.7.10.2]
- HRAS (102994715): GTPase HRas isoform X2 [K02833]
- IL2RA (102974550): interleukin-2 receptor subunit alpha [K05068]
- IL2RB (102995923): interleukin-2 receptor subunit beta [K05069]
- IL2RG (102979617): cytokine receptor common subunit gamma isoform X1 [K05070]
- RHOA (102983639): transforming protein RhoA [K04513]
- 112064291: MHC class I antigen [K06751]
- 112064292: MHC class I antigen [K06751]
- 112064318: MHC class I antigen [K06751]
- 102996245: MHC class I antigen [K06751]
- 102985933: MHC class I antigen [K06751]
- FOLR1 (102995829): folate receptor alpha [K13649]
- FOLR2 (102996106): folate receptor beta [K13649]
- 102995560: folate receptor alpha isoform X1 [K13649]
- CAV1 (102978243): caveolin-1 isoform X1 [K06278]
- CAV2 (102977968): caveolin-2 [K12958]
- CAV3 (102991626): caveolin-3 [K12959]
- 112064949: caveolin-3-like [K12959]
- EHD3 (102980827): EH domain-containing protein 3 [K12476]
- EHD4 (102991318): EH domain-containing protein 4 [K12477]
- EEA1 (102983124): early endosome antigen 1 isoform X1 [K12478]
- RAB5A (102984481): ras-related protein Rab-5A isoform X1 [K07887]
- RAB5B (102973277): ras-related protein Rab-5B [K07888]
- RAB5C (102984866): ras-related protein Rab-5C [K07889]
- RABEP1 (102992916): rab GTPase-binding effector protein 1 isoform X1 [K12480]
- RBSN (102996586): rabenosyn-5 isoform X1 [K12481]
- RAB4A (102976166): ras-related protein Rab-4A isoform X2 [K07879]
- RUFY1 (102985920): RUN and FYVE domain-containing protein 1 isoform X1 [K12482]
- RUFY2 (102991050): LOW QUALITY PROTEIN: RUN and FYVE domain-containing protein 2 [K12482]
- EHD1 (102992197): EH domain-containing protein 1 [K12483]
- VPS45 (102987785): vacuolar protein sorting-associated protein 45 isoform X2 [K12479]
- SNX4 (102976538): sorting nexin-4 [K17919]
- RAB31 (102990989): ras-related protein Rab-31 isoform X1 [K07891]
- RAB22A (102994395): ras-related protein Rab-22A isoform X1 [K07891]
- RAB10 (102973184): ras-related protein Rab-10 [K07903]
- RAB8A (102993114): ras-related protein Rab-8A isoform X2 [K07901]
- RAB35 (102978487): ras-related protein Rab-35 isoform X2 [K07876]
- RAB11A (102978590): ras-related protein Rab-11A isoform X2 [K07904]
- RAB11B (102993498): ras-related protein Rab-11B [K07905]
- RAB11FIP5 (102982039): rab11 family-interacting protein 5 isoform X2 [K12484]
- RAB11FIP2 (102982141): rab11 family-interacting protein 2 isoform X1 [K12484]
- RAB11FIP1 (102995633): rab11 family-interacting protein 1 isoform X4 [K12484]
- ZFYVE27 (102975431): protrudin isoform X1 [K19368]
- KIF5A (102981918): kinesin heavy chain [K10396; EC 5.6.1.3]
- KIF5B (102976660): kinesin-1 heavy chain isoform X1 [K10396; EC 5.6.1.3]
- KIF5C (102993084): kinesin heavy chain [K10396; EC 5.6.1.3]
- RAB11FIP4 (102996725): rab11 family-interacting protein 4 [K12485]
- 102984403: rab11 family-interacting protein 3 [K12485]
- PARD3 (102990471): partitioning defective 3 homolog isoform X1 [K04237]
- PARD6G (102981214): partitioning defective 6 homolog gamma [K06093]
- PARD6A (102994511): partitioning defective 6 homolog alpha [K06093]
- PARD6B (102974585): partitioning defective 6 homolog beta isoform X1 [K06093]
- PRKCZ (102988631): protein kinase C zeta type isoform X2 [K18952; EC 2.7.11.13]
- PRKCI (102982085): protein kinase C iota type isoform X3 [K06069; EC 2.7.11.13]
- CDC42 (102975958): cell division control protein 42 homolog isoform X1 [K04393]
- SMAP2 (102979538): stromal membrane-associated protein 2 [K12486]
- SMAP1 (102984770): stromal membrane-associated protein 1 isoform X2 [K12486]
- GIT1 (102991814): ARF GTPase-activating protein GIT1 isoform X5 [K05737]
- GIT2 (102975570): ARF GTPase-activating protein GIT2 isoform X1 [K12487]
- ASAP3 (102982090): arf-GAP with SH3 domain, ANK repeat and PH domain-containing protein 3 [K12488]
- ASAP2 (102979871): arf-GAP with SH3 domain, ANK repeat and PH domain-containing protein 2 isoform X1 [K12488]
- 102973503: arf-GAP with SH3 domain, ANK repeat and PH domain-containing protein 1 [K12488]
- ACAP2 (102990850): arf-GAP with coiled-coil, ANK repeat and PH domain-containing protein 2 isoform X4 [K12489]
- ACAP1 (102994386): arf-GAP with coiled-coil, ANK repeat and PH domain-containing protein 1 isoform X1 [K12489]
- ACAP3 (102989464): LOW QUALITY PROTEIN: arf-GAP with coiled-coil, ANK repeat and PH domain-containing protein 3 [K12489]
- ARAP1 (102983743): arf-GAP with Rho-GAP domain, ANK repeat and PH domain-containing protein 1 isoform X2 [K18439]
- ARAP2 (102985571): arf-GAP with Rho-GAP domain, ANK repeat and PH domain-containing protein 2 [K18440]
- ARAP3 (102979637): arf-GAP with Rho-GAP domain, ANK repeat and PH domain-containing protein 3 [K12490]
- AGAP1 (102992226): arf-GAP with GTPase, ANK repeat and PH domain-containing protein 1 [K12491]
- AGAP3 (102988499): arf-GAP with GTPase, ANK repeat and PH domain-containing protein 3 [K12491]
- AGAP2 (102986096): arf-GAP with GTPase, ANK repeat and PH domain-containing protein 2 isoform X1 [K17848]
- ARFGAP1 (102996021): ADP-ribosylation factor GTPase-activating protein 1 isoform X2 [K12492]
- ARFGAP3 (102992513): ADP-ribosylation factor GTPase-activating protein 3 isoform X1 [K12493]
- ARFGAP2 (102995958): ADP-ribosylation factor GTPase-activating protein 2 isoform X2 [K12493]
- PSD2 (102978372): PH and SEC7 domain-containing protein 2 [K12494]
- PSD4 (102976826): PH and SEC7 domain-containing protein 4 isoform X1 [K12494]
- PSD (102984096): PH and SEC7 domain-containing protein 1 [K12494]
- PSD3 (102993159): PH and SEC7 domain-containing protein 3 isoform X5 [K12494]
- IQSEC2 (102994550): IQ motif and SEC7 domain-containing protein 2 isoform X3 [K12495]
- IQSEC3 (102993341): IQ motif and SEC7 domain-containing protein 3 isoform X1 [K12495]
- IQSEC1 (102975546): IQ motif and SEC7 domain-containing protein 1 isoform X1 [K12495]
- CYTH1 (102990707): cytohesin-1 isoform X2 [K18441]
- CYTH3 (102991011): cytohesin-3 isoform X2 [K18441]
- CYTH2 (102992963): cytohesin-2 [K18441]
- CYTH4 (102990288): cytohesin-4 [K18441]
- ARFGEF1 (102986368): brefeldin A-inhibited guanine nucleotide-exchange protein 1 [K18442]
- ARFGEF2 (102982233): brefeldin A-inhibited guanine nucleotide-exchange protein 2 isoform X2 [K18442]
- GBF1 (102982593): Golgi-specific brefeldin A-resistance guanine nucleotide exchange factor 1 isoform X1 [K18443]
- 102987040: ADP-ribosylation factor 1 [K07937]
- 102994410: ADP-ribosylation factor 2 [K07937]
- 102984837: ADP-ribosylation factor 1-like [K07937]
- ARF3 (102984094): ADP-ribosylation factor 3 [K07938]
- ARF4 (102996492): ADP-ribosylation factor 4 [K07939]
- 112066254: LOW QUALITY PROTEIN: ADP-ribosylation factor 4-like [K07939]
- ARF5 (102987229): ADP-ribosylation factor 5 [K07940]

Compounds on the reference map, across all species:
GDP; GTP; 1-Phosphatidyl-1D-myo-inositol 3-phosphate; 1-Phosphatidyl-D-myo-inositol 4,5-bisphosphate; Phosphatidylinositol-3,4,5-trisphosphate; 1-Phosphatidyl-1D-myo-inositol 3,5-bisphosphate

This pathway is Endocytosis - Physeter macrocephalus (sperm whale).
KEGG pathway pcad04144
Class: Cellular Processes > Transport and catabolism

Endocytosis is a mechanism for cells to remove ligands, nutrients, and plasma membrane (PM) proteins, and lipids from the cell surface, bringing them into the cell interior. Transmembrane proteins entering through clathrin-dependent endocytosis (CDE) have sequences in their cytoplasmic domains that bind to the APs (adaptor-related protein complexes) and enable their rapid removal from the PM. In addition to APs and clathrin, there are numerous accessory proteins including dynamin. Depending on the various proteins that enter the endosome membrane, these cargoes are sorted to distinct destinations. Some cargoes, such as nutrient receptors, are recycled back to the PM. Ubiquitylated membrane proteins, such as activated growth-factor receptors, are sorted into intraluminal vesicles and eventually end up in the lysosome lumen via multivesicular endosomes (MVEs). There are distinct mechanisms of clathrin-independent endocytosis (CIE) depending upon the cargo and the cell type.

Related pathways:
- Cytokine-cytokine receptor interaction; Phosphatidylinositol signaling system; SNARE interactions in vesicular transport; Lysosome; TGF-beta signaling pathway
